Gluconeogenesis in Alteripontixanthobacter maritimus

Class: Carbohydrate biosynthesis. Proteins placed by automatic annotation (unreviewed entries).

Member: glucose-6-phosphate isomerase (EC 5.3.1.9). Genes: pgi (HME9302_00821, A0A369Q420)
  alpha-D-glucose 6-phosphate = beta-D-fructose 6-phosphate [RHEA:11816]
Member: triose-phosphate isomerase (EC 5.3.1.1). Genes: tpiA (HME9302_01214, A0A369Q8Y5)
  D-glyceraldehyde 3-phosphate = dihydroxyacetone phosphate [RHEA:18585]
Member: phosphoenolpyruvate carboxykinase (ATP) (EC 4.1.1.49). Genes: pckA (HME9302_01774, A0A369Q6R0)
  oxaloacetate + ATP = phosphoenolpyruvate + ADP + CO2 [RHEA:18617]
